A KEGG organism pathway
Organism: Neisseria brasiliensis (Prokaryotes > Bacteria > Betaproteobacteria > Neisseria)
Derived from the reference map by orthology, which does not show that the pathway is active here.

Genes
  GJV52_12970: transcription-repair coupling factor [K03723; EC 5.6.2.4]
  uvrA (GJV52_09700): excinuclease ABC subunit UvrA [K03701]
  uvrB (GJV52_10265): excinuclease ABC subunit B [K03702]
  uvrC (GJV52_12275): excinuclease ABC subunit UvrC [K03703]
  GJV52_03495: AAA family ATPase [K03657; EC 5.6.2.4]
  polA (GJV52_06870): DNA polymerase I [K02335; EC 2.7.7.7]
  ligA (GJV52_01495): NAD-dependent DNA ligase LigA [K01972; EC 6.5.1.2]

Name of this pathway: Nucleotide excision repair - Neisseria brasiliensis
KEGG pathway nbl03420
Class: Genetic Information Processing > Replication and repair
